# Peptidoglycan biosynthesis - Staphylococcus epidermidis RP62A (MRSE)
KEGG pathway ser00550
Organism: Staphylococcus epidermidis RP62A (MRSE) (Prokaryotes > Bacteria > Bacilli > Staphylococcus)
The steps and any description are KEGG's general ones. This genome's genes are matched to them by orthology.
Class: Metabolism > Glycan biosynthesis and metabolism

Reactions
- UDP-N-acetyl-alpha-D-glucosamine => UDP-N-acetyl-3-(1-carboxyvinyl)-D-glucosamine. Phosphoenolpyruvate + UDP-N-acetyl-alpha-D-glucosamine <=> UDP-N-acetyl-3-(1-carboxyvinyl)-D-glucosamine + Orthophosphate (R00660, EC 2.5.1.7). Catalysed by UDP-N-acetylglucosamine 1-carboxyvinyltransferase: murAA (SERP1706), murAB (SERP1731).
- UDP-N-acetyl-3-(1-carboxyvinyl)-D-glucosamine => UDP-N-acetylmuramate. UDP-N-acetylmuramate + NAD+ <=> UDP-N-acetyl-3-(1-carboxyvinyl)-D-glucosamine + NADH + H+ (R03191, EC 1.3.1.98). Catalysed by UDP-N-acetylmuramate dehydrogenase: murB (SERP0405).
- UDP-N-acetylmuramate => UDP-N-acetylmuramoyl-L-alanine. ATP + UDP-N-acetylmuramate + L-Alanine <=> ADP + Orthophosphate + UDP-N-acetylmuramoyl-L-alanine (R03193, EC 6.3.2.8). Catalysed by UDP-N-acetylmuramate--alanine ligase: murC (SERP1300).
- UDP-N-acetylmuramoyl-L-alanine => UDP-N-acetylmuramoyl-L-alanyl-D-glutamate. ATP + UDP-N-acetylmuramoyl-L-alanine + D-Glutamate <=> ADP + Orthophosphate + UDP-N-acetylmuramoyl-L-alanyl-D-glutamate (R02783, EC 6.3.2.9). Catalysed by UDP-N-acetylmuramoylalanine--D-glutamate ligase: murD (SERP0748).
- UDP-N-acetylmuramoyl-L-alanyl-D-glutamate => UDP-N-acetylmuramoyl-L-alanyl-gamma-D-glutamyl-L-lysine. ATP + UDP-N-acetylmuramoyl-L-alanyl-D-glutamate + L-Lysine <=> ADP + Orthophosphate + UDP-N-acetylmuramoyl-L-alanyl-gamma-D-glutamyl-L-lysine (R02786, EC 6.3.2.7). Catalysed by UDP-N-acetylmuramoyl-L-alanyl-D-glutamate-L-lysine ligase: murE (SERP0607).
- UDP-N-acetylmuramoyl-L-alanyl-gamma-D-glutamyl-L-lysine + D-Alanyl-D-alanine => UDPMurNAc(oyl-L-Ala-D-gamma-Glu-L-Lys-D-Ala-D-Ala). ATP + UDP-N-acetylmuramoyl-L-alanyl-gamma-D-glutamyl-L-lysine + D-Alanyl-D-alanine <=> ADP + Orthophosphate + UDPMurNAc(oyl-L-Ala-D-gamma-Glu-L-Lys-D-Ala-D-Ala) (R04573, EC 6.3.2.10). Catalysed by UDP-N-acetylmuramoyl-tripeptide--D-alanyl-D-alanine ligase: murF (SERP1689).
- UDPMurNAc(oyl-L-Ala-D-gamma-Glu-L-Lys-D-Ala-D-Ala) + di-trans,poly-cis-Undecaprenyl phosphate => MurAc(oyl-L-Ala-D-gamma-Glu-L-Lys-D-Ala-D-Ala)-diphospho-undecaprenol. UDPMurNAc(oyl-L-Ala-D-gamma-Glu-L-Lys-D-Ala-D-Ala) + di-trans,poly-cis-Undecaprenyl phosphate <=> UMP + MurAc(oyl-L-Ala-D-gamma-Glu-L-Lys-D-Ala-D-Ala)-diphospho-undecaprenol (R05629, EC 2.7.8.13). Catalysed by phospho-N-acetylmuramoyl-pentapeptide-transferase: mraY (SERP0747).
- MurAc(oyl-L-Ala-D-gamma-Glu-L-Lys-D-Ala-D-Ala)-diphospho-undecaprenol => Undecaprenyl-diphospho-N-acetylmuramoyl-(N-acetylglucosamine)-L-alanyl-gamma-D-glutamyl-L-lysyl-D-alanyl-D-alanine. MurAc(oyl-L-Ala-D-gamma-Glu-L-Lys-D-Ala-D-Ala)-diphospho-undecaprenol + UDP-N-acetyl-alpha-D-glucosamine <=> Undecaprenyl-diphospho-N-acetylmuramoyl-(N-acetylglucosamine)-L-alanyl-gamma-D-glutamyl-L-lysyl-D-alanyl-D-alanine + UDP (R05662, EC 2.4.1.227). Catalysed by UDP-N-acetylglucosamine--N-acetylmuramyl-(pentapeptide) pyrophosphoryl-undecaprenol N-acetylglucosamine transferase: murG (SERP0993).
- Undecaprenyl-diphospho-N-acetylmuramoyl-(N-acetylglucosamine)-L-alanyl-gamma-D-glutamyl-L-lysyl-D-alanyl-D-alanine => Undecaprenyl-diphospho-N-acetylmuramoyl-(N-acetylglucosamine)-L-alanyl-D-isoglutaminyl-L-lysyl-D-alanyl-D-alanine. ATP + Undecaprenyl-diphospho-N-acetylmuramoyl-(N-acetylglucosamine)-L-alanyl-gamma-D-glutamyl-L-lysyl-D-alanyl-D-alanine + Ammonia <=> ADP + Orthophosphate + Undecaprenyl-diphospho-N-acetylmuramoyl-(N-acetylglucosamine)-L-alanyl-D-isoglutaminyl-L-lysyl-D-alanyl-D-alanine (R05030, EC 6.3.5.13). Catalysed by lipid II isoglutaminyl synthase (glutamine-hydrolysing): SERP1429; lipid II isoglutaminyl synthase (glutamine-hydrolysing): SERP1430.
- Undecaprenyl-diphospho-N-acetylmuramoyl-(N-acetylglucosamine)-L-alanyl-D-isoglutaminyl-L-lysyl-D-alanyl-D-alanine => Undecaprenyl-diphospho-N-acetylmuramoyl-(N-acetylglucosamine)-L-alanyl-D-isoglutaminyl-L-lysyl-(glycyl)-D-alanyl-D-alanine. Glycyl-tRNA(Gly) + Undecaprenyl-diphospho-N-acetylmuramoyl-(N-acetylglucosamine)-L-alanyl-D-isoglutaminyl-L-lysyl-D-alanyl-D-alanine <=> tRNA(Gly) + Undecaprenyl-diphospho-N-acetylmuramoyl-(N-acetylglucosamine)-L-alanyl-D-isoglutaminyl-L-lysyl-(glycyl)-D-alanyl-D-alanine (R08776, EC 2.3.2.16). Catalysed by peptidoglycan pentaglycine glycine transferase (the first glycine): femX (SERP1844).
- Undecaprenyl-diphospho-N-acetylmuramoyl-(N-acetylglucosamine)-L-alanyl-D-isoglutaminyl-L-lysyl-(glycyl)-D-alanyl-D-alanine => Undecaprenyl-diphospho-N-acetylmuramoyl-(N-acetylglucosamine)-L-alanyl-D-isoglutaminyl-L-lysyl-(glycyl)3-D-alanyl-D-alanine. 2 Glycyl-tRNA(Gly) + Undecaprenyl-diphospho-N-acetylmuramoyl-(N-acetylglucosamine)-L-alanyl-D-isoglutaminyl-L-lysyl-(glycyl)-D-alanyl-D-alanine <=> 2 tRNA(Gly) + Undecaprenyl-diphospho-N-acetylmuramoyl-(N-acetylglucosamine)-L-alanyl-D-isoglutaminyl-L-lysyl-(glycyl)3-D-alanyl-D-alanine (R08777, EC 2.3.2.17). Catalysed by peptidoglycan pentaglycine glycine transferase (the second and third glycine): femA (SERP0946).
- Undecaprenyl-diphospho-N-acetylmuramoyl-(N-acetylglucosamine)-L-alanyl-D-isoglutaminyl-L-lysyl-(glycyl)3-D-alanyl-D-alanine => Undecaprenyl-diphospho-N-acetylmuramoyl-(N-acetylglucosamine)-L-alanyl-D-isoglutaminyl-L-lysyl-(glycyl)5-D-alanyl-D-alanine. 2 Glycyl-tRNA(Gly) + Undecaprenyl-diphospho-N-acetylmuramoyl-(N-acetylglucosamine)-L-alanyl-D-isoglutaminyl-L-lysyl-(glycyl)3-D-alanyl-D-alanine <=> 2 tRNA(Gly) + Undecaprenyl-diphospho-N-acetylmuramoyl-(N-acetylglucosamine)-L-alanyl-D-isoglutaminyl-L-lysyl-(glycyl)5-D-alanyl-D-alanine (R08778, EC 2.3.2.18). Catalysed by peptidoglycan pentaglycine glycine transferase (the fourth and fifth glycine): femB (SERP0947).
- UDP-N-acetylmuramoyl-L-alanyl-gamma-D-glutamyl-meso-2,6-diaminopimelate + D-Alanyl-D-alanine => UDP-N-acetylmuramoyl-L-alanyl-D-glutamyl-6-carboxy-L-lysyl-D-alanyl-D-alanine. ATP + UDP-N-acetylmuramoyl-L-alanyl-gamma-D-glutamyl-meso-2,6-diaminopimelate + D-Alanyl-D-alanine <=> ADP + Orthophosphate + UDP-N-acetylmuramoyl-L-alanyl-D-glutamyl-6-carboxy-L-lysyl-D-alanyl-D-alanine (R04617, EC 6.3.2.10). Catalysed by UDP-N-acetylmuramoyl-tripeptide--D-alanyl-D-alanine ligase: murF.
- UDP-N-acetylmuramoyl-L-alanyl-D-glutamyl-6-carboxy-L-lysyl-D-alanyl-D-alanine + di-trans,poly-cis-Undecaprenyl phosphate => Undecaprenyl-diphospho-N-acetylmuramoyl-L-alanyl-D-glutamyl-meso-2,6-diaminopimeloyl-D-alanyl-D-alanine. UDP-N-acetylmuramoyl-L-alanyl-D-glutamyl-6-carboxy-L-lysyl-D-alanyl-D-alanine + di-trans,poly-cis-Undecaprenyl phosphate <=> UMP + Undecaprenyl-diphospho-N-acetylmuramoyl-L-alanyl-D-glutamyl-meso-2,6-diaminopimeloyl-D-alanyl-D-alanine (R05630, EC 2.7.8.13). Catalysed by phospho-N-acetylmuramoyl-pentapeptide-transferase: mraY.
- Undecaprenyl-diphospho-N-acetylmuramoyl-L-alanyl-D-glutamyl-meso-2,6-diaminopimeloyl-D-alanyl-D-alanine => Undecaprenyl-diphospho-N-acetylmuramoyl-(N-acetylglucosamine)-L-alanyl-D-glutamyl-meso-2,6-diaminopimeloyl-D-alanyl-D-alanine. Undecaprenyl-diphospho-N-acetylmuramoyl-L-alanyl-D-glutamyl-meso-2,6-diaminopimeloyl-D-alanyl-D-alanine + UDP-N-acetyl-alpha-D-glucosamine <=> Undecaprenyl-diphospho-N-acetylmuramoyl-(N-acetylglucosamine)-L-alanyl-D-glutamyl-meso-2,6-diaminopimeloyl-D-alanyl-D-alanine + UDP (R05032, EC 2.4.1.227). Catalysed by UDP-N-acetylglucosamine--N-acetylmuramyl-(pentapeptide) pyrophosphoryl-undecaprenol N-acetylglucosamine transferase: murG.
- UDP-N-acetyl-3-(1-carboxyvinyl)-D-glucosamine => UDP-N-acetylmuramate. UDP-N-acetylmuramate + NADP+ <=> UDP-N-acetyl-3-(1-carboxyvinyl)-D-glucosamine + NADPH + H+ (R03192, EC 1.3.1.98). Catalysed by UDP-N-acetylmuramate dehydrogenase: murB.
- D-Alanine <=> D-Alanyl-D-alanine. ATP + 2 D-Alanine <=> ADP + Orthophosphate + D-Alanyl-D-alanine (R01150, EC 6.3.2.4). Catalysed by D-alanine-D-alanine ligase: SERP1690.
- di-trans,poly-cis-Undecaprenol => di-trans,poly-cis-Undecaprenyl phosphate. ATP + di-trans,poly-cis-Undecaprenol <=> ADP + di-trans,poly-cis-Undecaprenyl phosphate (R05626, EC 2.7.1.66). Catalysed by undecaprenol kinase: dgkA (SERP1136).
- trans,trans-Farnesyl diphosphate => di-trans,poly-cis-Undecaprenyl diphosphate. trans,trans-Farnesyl diphosphate + 8 Isopentenyl diphosphate <=> di-trans,poly-cis-Undecaprenyl diphosphate + 8 Diphosphate (R06447, EC 2.5.1.31). Catalysed by undecaprenyl diphosphate synthase: uppS (SERP0827).
- di-trans,poly-cis-Undecaprenyl diphosphate => di-trans,poly-cis-Undecaprenyl phosphate. di-trans,poly-cis-Undecaprenyl diphosphate + H2O <=> di-trans,poly-cis-Undecaprenyl phosphate + Orthophosphate (R05627, EC 3.6.1.27). Catalysed by undecaprenyl-diphosphatase: bacA (SERP0339).

Other genes on the map
- pbp2 (SERP1020): penicillin-binding protein 2 [K05366; EC 2.4.99.28, 3.4.16.4]
- SERP0703: cell division protein, FtsW/RodA/SpoVE family [K03588; EC 2.4.99.28]
- SERP1691: cell division protein, FtsW/RodA/SpoVE family [K05837; EC 2.4.99.28]
- SERP1294: transglycosylase domain protein [K12551; EC 2.4.99.28]
- SERP1412: transglycosylase domain protein [K04478; EC 2.4.99.28]
- pbp1 (SERP0746): penicillin-binding protein 1 [K12552; EC 3.4.-.-]
- pbp3 (SERP1117): penicillin-binding protein 3 [K12553; EC 3.4.-.-]
- mecA (SERP2521): penicillin-binding protein 2' [K02545; EC 3.4.16.4]
